MapMan bin: Protein modification > lipidation
Species: Arabidopsis thaliana
Database: MapMan bin assignment (PLAZA 5.0)
Identifier: 18.3
Parent bin: Protein modification
Child terms with annotated genes: Protein modification > lipidation > N-terminal myristoylation (1); Protein modification > lipidation > Cys-linked prenylation (4); Protein modification > lipidation > Cys-linked S-acylation (2); Protein modification > lipidation > glycophosphatidylinositol (GPI) anchor addition (21)

Protein modification > lipidation > N-terminal myristoylation (1):
NMT1

Protein modification > lipidation > Cys-linked prenylation (4):
- FTA (farnesyltransferase A)
- PGGT-I (Prenyltransferase family protein)
- ERA1 (Prenyltransferase family protein)
- FCLY (farnesylcysteine lyase)

Protein modification > lipidation > Cys-linked S-acylation (2):
AT2G14255, TIP1

Protein modification > lipidation > glycophosphatidylinositol (GPI) anchor addition (21):
- AT1G08750 (Peptidase C13 family)
- AT1G11880 (transferases, transferring hexosyl groups)
- AT1G12730 (GPI transamidase subunit PIG-U)
- AT1G16040 (phosphatidylinositol-glycan biosynthesis class F-like protein)
- AT1G61280 (Phosphatidylinositol N-acetylglucosaminyltransferase, GPI19/PIG-P subunit)
- AT1G63110 (GPI transamidase subunit PIG-U)
- AT2G27340 (N-acetylglucosaminylphosphatidylinositol de-N-acetylase family protein)
- AT2G39445 (Phosphatidylinositol N-acetylglucosaminyltransferase, GPI19/PIG-P subunit)
- AT3G01380 (sulfatase and phosphatidylinositolglycan class N domain-containing protein)
- AT3G07140 (GPI transamidase component Gpi16 subunit family protein)
- AT3G07180 (GPI transamidase component PIG-S-like protein)
- AT3G57170 (N-acetylglucosaminyl transferase component family protein / Gpi1 family protein)
- AT3G58130 (N-acetylglucosaminylphosphatidylinositol de-N-acetylase family protein)
- AT4G35530 (phosphatidylinositolglycan-like protein)
- AT5G14850 (Alg9-like mannosyltransferase family)
- AT5G17250 (Alkaline-phosphatase-like family protein)
- AT5G19130 (GPI transamidase component family protein / Gaa1-like family protein)
- AT5G46850 (phosphatidylinositol-glycan biosynthesis class X-like protein)
- PNT1 (mannosyltransferase family protein)
- SETH1 (phosphatidylinositolglycan synthase family protein)
- SETH2 (UDP-Glycosyltransferase superfamily protein)
